MapMan bin: Nucleotide metabolism > purines > catabolism > ureidoglycolate amidohydrolase
Species: Oryza alta
Database: MapMan bin assignment (PLAZA 5.0)
Identifier: 6.1.5.10
Parent bin: Nucleotide metabolism > purines > catabolism

Genes assigned to this bin (2):
- GWHGAZTO015733
- GWHGAZTO067588
